Organism: Oropetium thomaeum
Source: MapMan bin assignment (PLAZA 5.0)

Genes assigned to this bin (2):
- Ot_Chr2_g10690
- Ot_Chr1_g02719

MapMan bin: Solute transport > porins > outer membrane porin (OEP37)
Identifier: 24.4.5
Parent bin: Solute transport > porins
